Organism: Pipistrellus kuhlii. Proteins placed by automatic annotation (unreviewed entries).

Sub-pathway: (R)-noradrenaline from dopamine
Step 1 of 1: dopamine beta-monooxygenase (EC 1.14.17.1). Genes: mPipKuh1_003600 (A0A7J7RMA6)
  dopamine + 2 L-ascorbate + O2 = (R)-noradrenaline + 2 monodehydro-L-ascorbate radical + H2O [RHEA:19117]

Pathway: (R)-noradrenaline biosynthesis (catecholamine biosynthesis) in Pipistrellus kuhlii.
